A KEGG organism pathway
Organism: Pectobacterium versatile (Prokaryotes > Bacteria > Enterobacteria > Pectobacterium)
Genes are placed on KEGG's reference pathway by orthology. The organism may not use every step.

Reaction sequence 1:
(1) Choline => Betaine aldehyde. Choline + Acceptor <=> Betaine aldehyde + Reduced acceptor (R01025, EC 1.1.99.1). Catalysed by choline dehydrogenase: betA (OA04_16870).
(2) Betaine aldehyde => Betaine. Betaine aldehyde + NAD+ + H2O <=> Betaine + NADH + 2 H+ (R02565, EC 1.2.1.8). Catalysed by betaine-aldehyde dehydrogenase: betB (OA04_16860). Alternatively: Betaine aldehyde + NADP+ + H2O <=> Betaine + NADPH + 2 H+ (R02566, EC 1.2.1.8). Catalysed by betaine-aldehyde dehydrogenase: betB.

Reaction sequence 2:
(1) L-Serine + L-Homocysteine => L-Cystathionine. L-Serine + L-Homocysteine <=> L-Cystathionine + H2O (R01290, EC 4.2.1.22). Catalysed by cystathionine beta-synthase: OA04_29640, OA04_41650.
(2) L-Cystathionine => L-Cysteine. L-Cystathionine + H2O <=> L-Cysteine + Ammonia + 2-Oxobutanoate (R01001, EC 4.4.1.1). Catalysed by cystathionine gamma-lyase: OA04_29650.

Reaction sequence 3 (genes listed for only part of it):
(1) Tetrahydrofolate <=> 5,10-Methylenetetrahydrofolate. 5,10-Methylenetetrahydrofolate + Glycine + H2O <=> Tetrahydrofolate + L-Serine (R00945, EC 2.1.2.1). Catalysed by glycine hydroxymethyltransferase: glyA_1 (OA04_33300), glyA_2 (OA04_41010).
(2) 5,10-Methylenetetrahydrofolate <=> 5,10-Methenyltetrahydrofolate. 5,10-Methylenetetrahydrofolate + NADP+ <=> 5,10-Methenyltetrahydrofolate + NADPH (R01220, EC 1.5.1.5). Catalysed by methylenetetrahydrofolate dehydrogenase (NADP+) / methenyltetrahydrofolate cyclohydrolase: folD (OA04_31440).
(3) 5,10-Methenyltetrahydrofolate <=> 10-Formyltetrahydrofolate. 5,10-Methenyltetrahydrofolate + H2O <=> 10-Formyltetrahydrofolate + H+ (R01655, EC 3.5.4.9). Catalysed by methylenetetrahydrofolate dehydrogenase (NADP+) / methenyltetrahydrofolate cyclohydrolase: folD.
(4) 10-Formyltetrahydrofolate <=> Tetrahydrofolate. Reaction R00943. No gene is listed for this step.

Further reactions:
L-Methionine => S-Adenosyl-L-methionine. Orthophosphate + Diphosphate + S-Adenosyl-L-methionine <=> ATP + L-Methionine + H2O (R00177, EC 2.5.1.6). Catalysed by S-adenosylmethionine synthetase: metK (OA04_39660).
5-Methyltetrahydrofolate <=> Tetrahydrofolate. 5-Methyltetrahydrofolate + L-Homocysteine <=> Tetrahydrofolate + L-Methionine (R00946, EC 2.1.1.13). Catalysed by 5-methyltetrahydrofolate--homocysteine methyltransferase: metH (OA04_40320).
Tetrahydrofolate <=> 5,10-Methylenetetrahydrofolate. [Protein]-S8-aminomethyldihydrolipoyllysine + Tetrahydrofolate <=> Dihydrolipoylprotein + 5,10-Methylenetetrahydrofolate + Ammonia (R04125, EC 2.1.2.10). Catalysed by glycine cleavage system T protein (aminomethyltransferase): gcvT (OA04_07220).
5,10-Methylenetetrahydrofolate <=> Dihydrofolate. dUMP + 5,10-Methylenetetrahydrofolate <=> Dihydrofolate + dTMP (R02101, EC 2.1.1.45). Catalysed by thymidylate synthase: thyA (OA04_10380).
Dihydrofolate <=> Tetrahydrofolate. Tetrahydrofolate + NAD+ <=> Dihydrofolate + NADH + H+ (R00936, EC 1.5.1.3). Catalysed by dihydrofolate reductase: folA (OA04_39090); dihydromonapterin reductase / dihydrofolate reductase: folM (OA04_19980).
Dihydrofolate <=> Tetrahydrofolate. Tetrahydrofolate + NADP+ <=> Dihydrofolate + NADPH + H+ (R00939, EC 1.5.1.3). Catalysed by dihydrofolate reductase: folA; dihydromonapterin reductase / dihydrofolate reductase: folM.
5,10-Methylenetetrahydrofolate => 5-Methyltetrahydrofolate. 5-Methyltetrahydrofolate + NAD+ <=> 5,10-Methylenetetrahydrofolate + NADH + H+ (R07168, EC 1.5.1.54). Catalysed by methylenetetrahydrofolate reductase (NADH): metF (OA04_43310).
5,10-Methenyltetrahydrofolate => Folinic acid. Folinic acid <=> 5,10-Methenyltetrahydrofolate + H2O (R02300, EC 2.1.2.10). Catalysed by glycine cleavage system T protein (aminomethyltransferase): gcvT.
Folinic acid => 5,10-Methenyltetrahydrofolate. ATP + Folinic acid + H+ <=> ADP + Orthophosphate + 5,10-Methenyltetrahydrofolate (R02301, EC 6.3.3.2). Catalysed by 5-formyltetrahydrofolate cyclo-ligase: fau (OA04_05440).
5,10-Methenyltetrahydrofolate => Tetrahydrofolate. 5'-Phosphoribosylglycinamide + 5,10-Methenyltetrahydrofolate + H2O <=> 5'-Phosphoribosyl-N-formylglycinamide + Tetrahydrofolate (R04326, EC 2.1.2.2). Catalysed by phosphoribosylglycinamide formyltransferase 1: purN (OA04_13100).
10-Formyltetrahydrofolate => Tetrahydrofolate. 10-Formyltetrahydrofolate + H2O <=> Formate + Tetrahydrofolate (R00944, EC 3.5.1.10). Catalysed by formyltetrahydrofolate deformylase: purU (OA04_22820).
10-Formyltetrahydrofolate <=> Tetrahydrofolate. 10-Formyltetrahydrofolate + 5'-Phosphoribosylglycinamide <=> Tetrahydrofolate + 5'-Phosphoribosyl-N-formylglycinamide (R04325, EC 2.1.2.2). Catalysed by phosphoribosylglycinamide formyltransferase 1: purN.
10-Formyltetrahydrofolate <=> Tetrahydrofolate. 10-Formyltetrahydrofolate + 1-(5'-Phosphoribosyl)-5-amino-4-imidazolecarboxamide <=> Tetrahydrofolate + 1-(5'-Phosphoribosyl)-5-formamido-4-imidazolecarboxamide (R04560, EC 2.1.2.3). Catalysed by phosphoribosylaminoimidazolecarboxamide formyltransferase / IMP cyclohydrolase: purH (OA04_02710).
L-Homocysteine => L-Methionine. S-Methyl-L-methionine + L-Homocysteine <=> 2 L-Methionine (R11063, EC 2.1.1.10). Catalysed by homocysteine S-methyltransferase: mmuM (OA04_27210).
Folate => Tetrahydrofolate. Tetrahydrofolate + 2 NAD+ <=> Folate + 2 NADH + 2 H+ (R00937, EC 1.5.1.3). Catalysed by dihydrofolate reductase: folA.
Folate => Tetrahydrofolate. Tetrahydrofolate + 2 NADP+ <=> Folate + 2 NADPH + 2 H+ (R00940, EC 1.5.1.3). Catalysed by dihydrofolate reductase: folA.
Folate <=> Dihydrofolate. Dihydrofolate + NAD+ <=> Folate + NADH + H+ (R02235, EC 1.5.1.3). Catalysed by dihydrofolate reductase: folA.
Folate <=> Dihydrofolate. Dihydrofolate + NADP+ <=> Folate + NADPH + H+ (R02236, EC 1.5.1.3). Catalysed by dihydrofolate reductase: folA.

Other genes on the map:
gcvP (OA04_07240): glycine dehydrogenase [K00281; EC 1.4.4.2]
lpdA (OA04_38300): dihydrolipoamide dehydrogenase [K00382; EC 1.8.1.4]
gcvH (OA04_07230): glycine cleavage system H protein [K02437]

This pathway is One carbon pool by folate - Pectobacterium versatile.
KEGG pathway pvz00670
Class: Metabolism > Metabolism of cofactors and vitamins

Modules complete in this genome:
Tetrahydrofolate biosynthesis, GTP => THF (M00126)
Cysteine biosynthesis, homocysteine + serine => cysteine (M00338)
Betaine biosynthesis, choline => betaine (M00555)
Glycine cleavage system (M00621)
